Organism: Aquamicrobium lusatiense. Proteins placed by automatic annotation (unreviewed entries).

Sub-pathway: AMP from IMP
Step 1 of 2: adenylosuccinate synthase (EC 6.3.4.4). Genes: purA (HNR59_000400, A0A7W9VUC0)
  IMP + L-aspartate + GTP = N(6)-(1,2-dicarboxyethyl)-AMP + GDP + phosphate + 2 H(+) [RHEA:15753]
Step 2 of 2: adenylosuccinate lyase (EC 4.3.2.2). Genes: HNR59_001918 (A0A7W9VV03)
  (2S)-2-[5-amino-1-(5-phospho-beta-D-ribosyl)imidazole-4-carboxamido]succinate = 5-amino-1-(5-phospho-beta-D-ribosyl)imidazole-4-carboxamide + fumarate [RHEA:23920]
  N(6)-(1,2-dicarboxyethyl)-AMP = fumarate + AMP [RHEA:16853]

Pathway: AMP biosynthesis via de novo pathway (purine metabolism) in Aquamicrobium lusatiense.
